# Nucleotide metabolism > purines > ribonucleotide (RN) anabolism > adenylosuccinate synthase

Organism: Lactuca sativa
Source: MapMan bin assignment (PLAZA 5.0)

Genes assigned to this bin (2):
- Lsat_1_v5_gn_8_80221
- Lsat_1_v5_gn_9_27481

Identifier: 6.1.1.10
Parent bin: Nucleotide metabolism > purines > ribonucleotide (RN) anabolism
